Protein homeostasis > ubiquitin-proteasome system > 26S proteasome > 19S regulatory particle > non-ATPase components > regulatory component RPN9
Zea mays, MapMan bin assignment (PLAZA 5.0)

Identifier: 19.2.5.2.2.8
Parent bin: Protein homeostasis > ubiquitin-proteasome system > 26S proteasome > 19S regulatory particle > non-ATPase components

Genes assigned to this bin (2):
- LOC100285832 (26S proteasome non-ATPase regulatory subunit 13)
- LOC100283395 (26S proteasome non-ATPase regulatory subunit 13 homolog A)
